Citrate cycle (TCA cycle) - Facklamia hominis
KEGG pathway fhm00020
Organism: Facklamia hominis (Prokaryotes > Bacteria > Bacilli > Facklamia)
Derived from the reference map by orthology, which does not show that the pathway is active here.
Class: Metabolism > Carbohydrate metabolism

## Pyruvate oxidation, pyruvate => acetyl-CoA (module M00307, complete in this genome)
1. Pyruvate + Thiamin diphosphate => 2-(alpha-Hydroxyethyl)thiamine diphosphate. Pyruvate + Thiamin diphosphate <=> 2-(alpha-Hydroxyethyl)thiamine diphosphate + CO2 (R00014, EC 1.2.4.1). Catalysed by pyruvate dehydrogenase E1 component subunit alpha: pdhA (R0V13_06600); pyruvate dehydrogenase E1 component subunit beta: R0V13_06595.
2. 2-(alpha-Hydroxyethyl)thiamine diphosphate + Enzyme N6-(lipoyl)lysine <=> [Dihydrolipoyllysine-residue acetyltransferase] S-acetyldihydrolipoyllysine + Thiamin diphosphate (R03270, EC 1.2.4.1). Catalysed by pyruvate dehydrogenase E1 component subunit alpha: pdhA; pyruvate dehydrogenase E1 component subunit beta: R0V13_06595.
3. [Dihydrolipoyllysine-residue acetyltransferase] S-acetyldihydrolipoyllysine <=> Acetyl-CoA + Enzyme N6-(dihydrolipoyl)lysine. Acetyl-CoA + Enzyme N6-(dihydrolipoyl)lysine <=> CoA + [Dihydrolipoyllysine-residue acetyltransferase] S-acetyldihydrolipoyllysine (R02569, EC 2.3.1.12). Catalysed by pyruvate dehydrogenase E2 component (dihydrolipoyllysine-residue acetyltransferase): R0V13_06590.
- Alternative to steps 1-3: Pyruvate => Acetyl-CoA. Pyruvate + CoA + NAD+ <=> Acetyl-CoA + CO2 + NADH + H+ (R00209, EC 1.2.1.104). Catalysed by pyruvate dehydrogenase E1 component subunit alpha: pdhA; pyruvate dehydrogenase E1 component subunit beta: R0V13_06595; dihydrolipoyl dehydrogenase: lpdA (R0V13_06585); pyruvate dehydrogenase E2 component (dihydrolipoyllysine-residue acetyltransferase): R0V13_06590.
4. Enzyme N6-(dihydrolipoyl)lysine <=> Enzyme N6-(lipoyl)lysine. Enzyme N6-(dihydrolipoyl)lysine + NAD+ <=> Enzyme N6-(lipoyl)lysine + NADH + H+ (R07618, EC 1.8.1.4). Catalysed by dihydrolipoyl dehydrogenase: lpdA.

## Further reactions
- Fumarate <=> (S)-Malate. (S)-Malate <=> Fumarate + H2O (R01082, EC 4.2.1.2). Catalysed by fumarate hydratase, class II: fumC (R0V13_09185).

## Modules complete in this genome
- Pyruvate oxidation, pyruvate => acetyl-CoA (M00307)
